Organism: Geodermatophilus pulveris. Proteins placed by automatic annotation (unreviewed entries).

Sub-pathway: 1,4-dihydroxy-2-naphthoate from chorismate
Step 2 of 7: 2-succinyl-5-enolpyruvyl-6-hydroxy-3-cyclohexene-1-carboxylic-acid synthase (EC 2.2.1.9). Genes: menD (SAMN06893096_101123, A0A239ANK8)
  isochorismate + 2-oxoglutarate + H(+) = 5-enolpyruvoyl-6-hydroxy-2-succinyl-cyclohex-3-ene-1-carboxylate + CO2 [RHEA:25593]
Step 4 of 7: o-succinylbenzoate synthase (EC 4.2.1.113). Genes: menC (SAMN06893096_101122, A0A239AN59)
  (1R,6R)-6-hydroxy-2-succinyl-cyclohexa-2,4-diene-1-carboxylate = 2-succinylbenzoate + H2O [RHEA:10196]
Step 6 of 7: 1,4-dihydroxy-2-naphthoyl-CoA synthase (EC 4.1.3.36). Genes: menB (SAMN06893096_11377, A0A239JAQ7)
  2-succinylbenzoyl-CoA + H(+) = 1,4-dihydroxy-2-naphthoyl-CoA + H2O [RHEA:26562]

Pathway: 1,4-dihydroxy-2-naphthoate biosynthesis (quinol/quinone metabolism) in Geodermatophilus pulveris.
